A KEGG organism pathway
Organism: Salmonella bongori NCTC 12419 (Prokaryotes > Bacteria > Enterobacteria > Salmonella)
Derived from the reference map by orthology, which does not show that the pathway is active here.

[Reaction sequence 1 (genes listed for only part of it)]
(1) L-Aspartate => 4-Phospho-L-aspartate. ATP + L-Aspartate <=> ADP + 4-Phospho-L-aspartate (R00480, EC 2.7.2.4). Catalysed by aspartate kinase: lysC (SBG_3665); bifunctional aspartokinase / homoserine dehydrogenase 1: thrA (SBG_0001); bifunctional aspartokinase / homoserine dehydrogenase 2: metL (SBG_3600).
(2) 4-Phospho-L-aspartate => L-Aspartate 4-semialdehyde. L-Aspartate 4-semialdehyde + Orthophosphate + NADP+ <=> 4-Phospho-L-aspartate + NADPH + H+ (R02291, EC 1.2.1.11). Catalysed by aspartate-semialdehyde dehydrogenase: asd (SBG_3133).
(3) L-Aspartate 4-semialdehyde <=> L-Homoserine. L-Homoserine + NAD+ <=> L-Aspartate 4-semialdehyde + NADH + H+ (R01773, EC 1.1.1.3). Catalysed by bifunctional aspartokinase / homoserine dehydrogenase 1: thrA; bifunctional aspartokinase / homoserine dehydrogenase 2: metL. Alternatively: L-Homoserine + NADP+ <=> L-Aspartate 4-semialdehyde + NADPH + H+ (R01775, EC 1.1.1.3). Catalysed by bifunctional aspartokinase / homoserine dehydrogenase 1: thrA; bifunctional aspartokinase / homoserine dehydrogenase 2: metL.
(4) L-Homoserine <=> O-Succinyl-L-homoserine. Succinyl-CoA + L-Homoserine <=> CoA + O-Succinyl-L-homoserine (R01777, EC 2.3.1.46). Catalysed by homoserine O-succinyltransferase/O-acetyltransferase: metA (SBG_3652).
(5) O-Succinyl-L-homoserine => L-Cystathionine. O-Succinyl-L-homoserine + L-Cysteine <=> L-Cystathionine + Succinate (R03260, EC 2.5.1.48). Catalysed by cystathionine gamma-synthase: metB (SBG_3599).
(6) From the product of step 3: L-Homoserine => O-Phospho-L-homoserine. ATP + L-Homoserine <=> ADP + O-Phospho-L-homoserine (R01771, EC 2.7.1.39). Catalysed by homoserine kinase: thrB (SBG_0002).
(7) O-Phospho-L-homoserine => L-Cystathionine. Reaction R13363. No gene is listed for this step.
(8) L-Cystathionine => L-Homocysteine. L-Cystathionine + H2O <=> L-Homocysteine + Ammonia + Pyruvate (R01286, EC 4.4.1.13). Catalysed by cysteine-S-conjugate beta-lyase: metC (SBG_2758); cysteine-S-conjugate beta-lyase: malY (SBG_1290).
(9) L-Homocysteine => L-Methionine. 5-Methyltetrahydrofolate + L-Homocysteine <=> Tetrahydrofolate + L-Methionine (R00946, EC 2.1.1.13). Catalysed by 5-methyltetrahydrofolate--homocysteine methyltransferase: metH (SBG_3657). Alternatively: 5-Methyltetrahydropteroyltri-L-glutamate + L-Homocysteine <=> Tetrahydropteroyltri-L-glutamate + L-Methionine (R04405, EC 2.1.1.14). Catalysed by 5-methyltetrahydropteroyltriglutamate--homocysteine methyltransferase: metE (SBG_3499).

[Reaction sequence 2]
(1) L-Serine <=> O-Acetyl-L-serine. L-Serine + Acetyl-CoA <=> O-Acetyl-L-serine + CoA (R00586, EC 2.3.1.30). Catalysed by serine O-acetyltransferase: cysE (SBG_3281).
(2) O-Acetyl-L-serine + Hydrogen sulfide => L-Cysteine. O-Acetyl-L-serine + Hydrogen sulfide <=> L-Cysteine + Acetate (R00897, EC 2.5.1.47). Catalysed by cysteine synthase: SBG_0403, cysK (SBG_2228).

[Reaction sequence 3 (genes listed for only part of it)]
(1) L-Methionine => S-Adenosyl-L-methionine. Orthophosphate + Diphosphate + S-Adenosyl-L-methionine <=> ATP + L-Methionine + H2O (R00177, EC 2.5.1.6). Catalysed by S-adenosylmethionine synthetase: metK (SBG_2690).
(2) S-Adenosyl-L-methionine => S-Adenosyl-L-homocysteine. Reaction R10404. No gene is listed for this step.
(3) S-Adenosyl-L-homocysteine => S-Ribosyl-L-homocysteine. S-Adenosyl-L-homocysteine + H2O <=> S-Ribosyl-L-homocysteine + Adenine (R00194, EC 3.2.2.9). Catalysed by adenosylhomocysteine nucleosidase: mtn (SBG_0197).
(4) S-Ribosyl-L-homocysteine => L-Homocysteine. S-Ribosyl-L-homocysteine <=> (S)-4,5-Dihydroxypentane-2,3-dione + L-Homocysteine (R01291, EC 4.4.1.21). Catalysed by S-ribosylhomocysteine lyase: luxS (SBG_2441).
(5) L-Homocysteine => L-Cystathionine. Reaction R10305. No gene is listed for this step.
(6) L-Cystathionine <=> L-Cysteine. Reaction R01001. No gene is listed for this step.

[Further reactions]
  S-Adenosyl-L-methionine => S-Adenosylmethioninamine. S-Adenosyl-L-methionine + H+ <=> S-Adenosylmethioninamine + CO2 (R00178, EC 4.1.1.50). Catalysed by S-adenosylmethionine decarboxylase: speD (SBG_0157).
  S-Adenosylmethioninamine => 5'-Methylthioadenosine. S-Adenosylmethioninamine + Putrescine <=> 5'-Methylthioadenosine + Spermidine (R01920, EC 2.5.1.16). Catalysed by spermidine synthase: speE (SBG_0158).
  5'-Methylthioadenosine => 5-Methylthio-D-ribose. 5'-Methylthioadenosine + H2O <=> Adenine + 5-Methylthio-D-ribose (R01401, EC 3.2.2.9). Catalysed by adenosylhomocysteine nucleosidase: mtn.
  5'-Methylthioadenosine => S-Methyl-5-thio-D-ribose 1-phosphate. 5'-Methylthioadenosine + Orthophosphate <=> Adenine + S-Methyl-5-thio-D-ribose 1-phosphate (R01402, EC 2.4.2.28). Catalysed by purine-nucleoside/S-methyl-5'-thioadenosine phosphorylase / adenosine deaminase: yfiH (SBG_2375).
  4-Methylthio-2-oxobutanoic acid => L-Methionine. 4-Methylthio-2-oxobutanoic acid + L-Glutamate <=> L-Methionine + 2-Oxoglutarate (R07396, EC 2.6.1.57). Catalysed by aromatic-amino-acid transaminase: tyrB (SBG_3693).
  S-Adenosyl-L-methionine => S-Adenosyl-L-homocysteine. S-Adenosyl-L-methionine + DNA cytosine <=> S-Adenosyl-L-homocysteine + 5-Methylcytosine in DNA (R04858, EC 2.1.1.37). Catalysed by DNA (cytosine-5)-methyltransferase 1: dcm (SBG_1818).
  L-Homocysteine => L-Methionine. S-Methyl-L-methionine + L-Homocysteine <=> 2 L-Methionine (R11063, EC 2.1.1.10). Catalysed by homocysteine S-methyltransferase: mmuM (SBG_0327).
  L-Homoserine => O-Acetyl-L-homoserine. Acetyl-CoA + L-Homoserine <=> CoA + O-Acetyl-L-homoserine (R01776, EC 2.3.1.31). Catalysed by homoserine O-succinyltransferase/O-acetyltransferase: metA.
  O-Acetyl-L-homoserine => L-Homocysteine. O-Acetyl-L-homoserine + Thiosulfate + Thioredoxin + H+ <=> L-Homocysteine + Sulfite + Thioredoxin disulfide + Acetate (R02026). Catalysed by cystathionine gamma-synthase: metB.
  O-Acetyl-L-homoserine => L-Cystathionine. O-Acetyl-L-homoserine + L-Cysteine <=> L-Cystathionine + Acetate (R03217, EC 2.5.1.48). Catalysed by cystathionine gamma-synthase: metB.
  O-Succinyl-L-homoserine => 2-Oxobutanoate. O-Succinyl-L-homoserine + H2O <=> 2-Oxobutanoate + Succinate + Ammonia (R00999, EC 2.5.1.48). Catalysed by cystathionine gamma-synthase: metB.
  2-Oxobutanoate <=> (S)-2-Aminobutanoate. (S)-2-Aminobutanoate + 2-Oxoglutarate <=> 2-Oxobutanoate + L-Glutamate (R10991, EC 2.6.1.42). Catalysed by branched-chain amino acid aminotransferase: ilvE (SBG_3447).
  (S)-2-Aminobutanoate => gamma-L-Glutamyl-L-2-aminobutyrate. ATP + L-Glutamate + (S)-2-Aminobutanoate <=> ADP + Orthophosphate + gamma-L-Glutamyl-L-2-aminobutyrate (R10993, EC 6.3.2.2). Catalysed by glutamate---cysteine ligase: gshA (SBG_2443).
  gamma-L-Glutamyl-L-2-aminobutyrate => Ophthalmate. ATP + gamma-L-Glutamyl-L-2-aminobutyrate + Glycine <=> ADP + Orthophosphate + Ophthalmate (R10994, EC 6.3.2.3). Catalysed by glutathione synthase: gshB (SBG_2695).
  O-Succinyl-L-homoserine => L-Homocysteine. O-Succinyl-L-homoserine + Hydrogen sulfide <=> L-Homocysteine + Succinate (R01288, EC 2.5.1.48). Catalysed by cystathionine gamma-synthase: metB.
  L-Cysteine <=> Pyruvate. L-Cysteine + H2O <=> Hydrogen sulfide + Pyruvate + Ammonia (R00782, EC 4.4.1.13). Catalysed by cysteine-S-conjugate beta-lyase: metC; cysteine-S-conjugate beta-lyase: malY.
  3-Sulfino-L-alanine => 3-Sulfinylpyruvate. 3-Sulfino-L-alanine + 2-Oxoglutarate <=> 3-Sulfinylpyruvate + L-Glutamate (R02619, EC 2.6.1.1). Catalysed by aspartate aminotransferase: aspC (SBG_0852).
  Mercaptopyruvate => Pyruvate. Mercaptopyruvate + Thioredoxin <=> Hydrogen sulfide + Pyruvate + Thioredoxin disulfide (R03105, EC 2.8.1.2). Catalysed by thiosulfate/3-mercaptopyruvate sulfurtransferase: sseA (SBG_2309).
  L-Cysteine <=> Mercaptopyruvate. L-Cysteine + 2-Oxoglutarate <=> Mercaptopyruvate + Glutamate (R00896, EC 2.6.1.1). Catalysed by aspartate aminotransferase: aspC.
  L-Cysteate <=> 3-Sulfopyruvate. L-Cysteate + 2-Oxoglutarate <=> 3-Sulfopyruvate + L-Glutamate (R02433, EC 2.6.1.1). Catalysed by aspartate aminotransferase: aspC.
  L-Cysteine <=> D-Cysteine (R00903, EC 5.1.1.10). Catalysed by amino-acid racemase: ygeA (SBG_2620).
  D-Cysteine => Pyruvate. D-Cysteine + H2O <=> Hydrogen sulfide + Ammonia + Pyruvate (R01874, EC 4.4.1.15). Catalysed by D-cysteine desulfhydrase: SBG_1783.
  L-Cystine => Thiocysteine. L-Cystine + H2O <=> Pyruvate + Ammonia + Thiocysteine (R02408, EC 4.4.1.13). Catalysed by cysteine-S-conjugate beta-lyase: metC; cysteine-S-conjugate beta-lyase: malY.
  L-Serine => Dehydroalanine. L-Serine <=> Dehydroalanine + H2O (R00590, EC 4.3.1.17). Catalysed by L-serine dehydratase: sdaA (SBG_1683), sdaC2 (SBG_2009), sdaB (SBG_2586), tdcG (SBG_2877).
  O-Phospho-L-serine <=> 3-Phosphonooxypyruvate. O-Phospho-L-serine + 2-Oxoglutarate <=> 3-Phosphonooxypyruvate + L-Glutamate (R04173, EC 2.6.1.52). Catalysed by phosphoserine aminotransferase: serC (SBG_0831).
  3-Phosphonooxypyruvate <=> 3-Phospho-D-glycerate. 3-Phospho-D-glycerate + NAD+ <=> 3-Phosphonooxypyruvate + NADH + H+ (R01513, EC 1.1.1.95). Catalysed by D-3-phosphoglycerate dehydrogenase / 2-oxoglutarate reductase: serA (SBG_2655).
  O-Phospho-L-serine => L-Cysteine. O-Phospho-L-serine + Hydrogen sulfide <=> L-Cysteine + Orthophosphate (R07274, EC 2.5.1.47). Catalysed by cysteine synthase: SBG_0403, cysK.
  O-Acetyl-L-serine => S-Sulfo-L-cysteine. O-Acetyl-L-serine + Thiosulfate <=> S-Sulfo-L-cysteine + Acetate (R03132, EC 2.5.1.144). Catalysed by S-sulfo-L-cysteine synthase (O-acetyl-L-serine-dependent): cysM (SBG_2236).
  L-Methionine S-oxide => L-Methionine. L-Methionine + Thioredoxin disulfide + H2O <=> L-Methionine S-oxide + Thioredoxin (R02025, EC 1.8.4.14). Catalysed by L-methionine (R)-S-oxide reductase: SBG_1701.
  (2R)-3-Sulfolactate <=> 3-Sulfopyruvate. (2R)-3-Sulfolactate + NAD+ <=> 3-Sulfopyruvate + NADH + H+ (R07136, EC 1.1.1.37). Catalysed by malate dehydrogenase: mdh (SBG_2978).

[Compounds on the reference map, across all species]
S-Adenosyl-L-methionine; S-Adenosyl-L-homocysteine; Pyruvate; L-Alanine; L-Aspartate; Glutathione; Sulfate; L-Serine; L-Methionine; Sulfite; L-Cysteine; 2-Oxobutanoate; L-Homocysteine; 5'-Methylthioadenosine; 3-Phospho-D-glycerate; L-Homoserine; Hydrogen sulfide; Methanethiol; L-Aspartate 4-semialdehyde; L-Cystine; L-Cysteate; 3-Sulfino-L-alanine; D-Cysteine; Mercaptopyruvate; O-Acetyl-L-serine; O-Phospho-L-serine; O-Acetyl-L-homoserine; O-Phospho-L-homoserine; O-Succinyl-L-homoserine; S-Adenosylmethioninamine; 4-Methylthio-2-oxobutanoic acid; 1-Aminocyclopropane-1-carboxylate; L-Homocystine; Thiocysteine; Dehydroalanine; L-Cystathionine; (S)-2-Aminobutanoate; L-Methionine S-oxide; 4-Phospho-L-aspartate; 5-Methylthio-D-ribose; N-Formylmethionine; 3-Phosphonooxypyruvate; S-Inosyl-L-homocysteine; S-Ribosyl-L-homocysteine; S-Methyl-5-thio-D-ribose 1-phosphate; S-Methyl-5-thio-D-ribulose 1-phosphate; Nicotianamine; Aminoacyl-L-methionine; S-Glutathionyl-L-cysteine; 3-Sulfinylpyruvate; 3-Sulfopyruvate; 3-Mercaptolactate; S-Sulfo-L-cysteine; Ethylene; 3-(Methylthio)propanoate; Sulfur dioxide; 1-Deoxy-D-xylulose 5-phosphate; HSO3-; (S)-3-Sulfolactate; (2R)-3-Sulfolactate; 1,2-Dihydroxy-5-(methylthio)pent-1-en-3-one; 2,3-Diketo-5-methylthiopentyl-1-phosphate; 2-Hydroxy-3-keto-5-methylthiopentenyl-1-phosphate; N-Acyl-L-homoserine lactone; 5'-S-Methyl-5'-thioinosine; gamma-L-Glutamyl-L-2-aminobutyrate; Ophthalmate; S-Methyl-1-thio-D-xylulose 5-phosphate

This pathway is Cysteine and methionine metabolism - Salmonella bongori NCTC 12419.
KEGG pathway sbg00270
Class: Metabolism > Amino acid metabolism

Cysteine and methionine are sulfur-containing amino acids. Cysteine is synthesized from serine through different pathways in different organism groups. In bacteria and plants, cysteine is converted from serine (via acetylserine) by transfer of hydrogen sulfide. In animals, methionine-derived homocysteine is used as sulfur source and its condensation product with serine (cystathionine) is converted to cysteine. Cysteine is metabolized to pyruvate in multiple routes. Methionine is an essential amino acid, which animals cannot synthesize. In bacteria and plants, methionine is synthesized from aspartate. S-Adenosylmethionine (SAM), synthesized from methionine and ATP, is a methyl group donor in many important transfer reactions including DNA methylation for regulation of gene expression. SAM may also be used to regenerate methionine in the methionine salvage pathway.

[Modules complete in this genome]
  Cysteine biosynthesis, serine => cysteine (M00021)
  Methionine biosynthesis, aspartate => homoserine => methionine (M00017)

[Related pathways]
  Glycolysis / Gluconeogenesis; Alanine, aspartate and glutamate metabolism; Glycine, serine and threonine metabolism; Valine, leucine and isoleucine biosynthesis; Taurine and hypotaurine metabolism; Glutathione metabolism; Pyruvate metabolism; Propanoate metabolism; Pantothenate and CoA biosynthesis; Terpenoid backbone biosynthesis; Sulfur metabolism
